MapMan bin: Protein modification > phosphorylation > AGC protein kinase superfamily > protein kinase (MAST)
Species: Cucumis sativus
Database: MapMan bin assignment (MapMan store resource 536)
Identifier: 18.4.6.1
Parent bin: Protein modification > phosphorylation > AGC protein kinase superfamily

Genes assigned to this bin (2):
- csav3_1g004940
- csav3_5g005470
